D-alanine biosynthesis in Streptomyces tateyamensis

Class: Amino-acid biosynthesis. Proteins placed by automatic annotation (unreviewed entries).

Sub-pathway: D-alanine from L-alanine
Step 1 of 1: alanine racemase (EC 5.1.1.1). Genes: alr (C7C46_17155, A0A2V4P548)
  L-alanine = D-alanine [RHEA:20249]
